Fank1
Organism: Mus musculus (translated from human by orthology)
Identifier: Q9DAM9
Protein name: Fibronectin type 3 and ankyrin repeat domains 1 protein

Regulation collected from pathway and interaction resources:
1. Ar (Androgen receptor) regulates transcription of Fank1 [HTRIdb; PMID 20610535]
2. E2f4 (Transcription factor E2F4) regulates transcription of Fank1 [HTRIdb; PMID 17531812]
3. Foxp3 (Forkhead box protein P3) regulates transcription of Fank1 [HTRIdb; PMID 20554955]